Organism: Paracoccus contaminans. Proteins placed by automatic annotation (unreviewed entries).

Member: L-erythrulose-1-phosphate isomerase (EC 5.3.1.33). Genes: tpiA (B0A89_10385, A0A1W6D176)
  L-erythrulose 1-phosphate = D-erythrulose 4-phosphate [RHEA:49588]

Pathway: erythritol degradation (carbohydrate metabolism) in Paracoccus contaminans.
